Organism: Stieleria marina. Proteins placed by automatic annotation (unreviewed entries).

Other members. Genes: punA_1 (K239x_56500, A0A517P2M7), punA_2 (K239x_56510, A0A517P2M8)

Pathway: purine nucleoside salvage (purine metabolism) in Stieleria marina.
